MapMan bin: Lipid metabolism > fatty acid biosynthesis > citrate shuttle > mitochondrial dicarboxylate transporter
Species: Chenopodium quinoa
Database: MapMan bin assignment (PLAZA 5.0)
Identifier: 5.1.1.1
Parent bin: Lipid metabolism > fatty acid biosynthesis > citrate shuttle

Genes assigned to this bin (4):
AUR62019168, LOC110682902, LOC110704791, LOC110707509
